AGORA2 Lactobacillus ruminis ERR2221355: Citric acid cycle
Organism: Lactobacillus ruminis ERR2221355
9 reactions and 4 genes.
Reactions are grouped by the subsystem they have in other AGORA2 strains.

1. aconitase (half-reaction A, Citrate hydro-lyase), EC 4.2.1.3
   Citrate <=> cis-Aconitate + H2O  (cytoplasm)
   Genes: unknown gene and ERR2221355.contigs.RAST.CDS.1638

2. aconitase (half-reaction B, Isocitrate hydro-lyase), EC 4.2.1.3
   cis-Aconitate + H2O <=> Isocitrate  (cytoplasm)
   Genes: unknown gene and ERR2221355.contigs.RAST.CDS.1638

3. Oxaloacetate synthase, reversible, EC 2.3.3.1, 2.3.3.3, 4.1.3.7
   Citrate + CoA + H+ <=> Acetyl-CoA + H2O + Oxaloacetate  (cytoplasm)
   Genes: ERR2221355.contigs.RAST.CDS.1639

4. phosphoenolpyruvate carboxykinase, EC 4.1.1.49
   ATP + Oxaloacetate <=> ADP + CO2 + Phosphoenolpyruvate  (cytoplasm)
   Genes: ERR2221355.contigs.RAST.CDS.865

5. fumarate reductase, EC 1.3.99.1
   Fumarate + Menaquinol 8 => Menaquinone 8 + Succinate  (cytoplasm)
   Genes: unknown gene and ERR2221355.contigs.RAST.CDS.1568 and unknown genes

6. succinate dehydrogenase, EC 1.3.5.2
   FAD + Succinate <=> FADH2 + Fumarate  (cytoplasm)
   Genes: ERR2221355.contigs.RAST.CDS.1568

7. fumarate reductase, EC 1.3.99.1
   2-Demethylmenaquinol 8 + Fumarate => 2-Demethylmenaquinone 8 + Succinate  (cytoplasm)
   Genes: unknown genes and ERR2221355.contigs.RAST.CDS.1568 and unknown genes

8. succinate dehydrogenase (irreversible), EC 1.3.5.2
   Ubiquinone-8 + Succinate => Fumarate + Ubiquinol-8  (cytoplasm)
   Genes: unknown genes and ERR2221355.contigs.RAST.CDS.1568 and unknown genes

9. fumarate reductase, EC 1.3.99.1
   Fumarate + Ubiquinol-8 => Ubiquinone-8 + Succinate  (cytoplasm)